# Solute transport > carrier-mediated transport > CDF superfamily > CaCA family > cation exchanger (NCL/EF-CAX)

Organism: Setaria viridis
Source: MapMan bin assignment (PLAZA 5.0)

Genes assigned to this bin (2):
- LOC117841596 (sodium/calcium exchanger NCL2)
- LOC117855743 (sodium/calcium exchanger NCL1)

Identifier: 24.2.9.1.4
Parent bin: Solute transport > carrier-mediated transport > CDF superfamily > CaCA family
